L-histidine biosynthesis in Alienimonas californiensis

Class: Amino-acid biosynthesis. Proteins placed by automatic annotation (unreviewed entries).

Sub-pathway: L-histidine from 5-phospho-alpha-D-ribose 1-diphosphate
Step 1 of 9: ATP phosphoribosyltransferase (EC 2.4.2.17). Genes: hisG (CA12_16590, A0A517P876)
  1-(5-phospho-beta-D-ribosyl)-ATP + diphosphate = 5-phospho-alpha-D-ribose 1-diphosphate + ATP [RHEA:18473]
Step 3 of 9: phosphoribosyl-AMP cyclohydrolase (EC 3.5.4.19); phosphoribosyl-ATP diphosphatase (EC 3.6.1.31). Genes: hisI (CA12_29420, A0A517PBS6)
  1-(5-phospho-beta-D-ribosyl)-5'-AMP + H2O = 1-(5-phospho-beta-D-ribosyl)-5-[(5-phospho-beta-D-ribosylamino)methylideneamino]imidazole-4-carboxamide [RHEA:20049]
  1-(5-phospho-beta-D-ribosyl)-ATP + H2O = 1-(5-phospho-beta-D-ribosyl)-5'-AMP + diphosphate + H(+) [RHEA:22828]
Step 4 of 9: 1-(5-phosphoribosyl)-5-[(5-phosphoribosylamino)methylideneamino]imidazole-4-carboxamide isomerase (EC 5.3.1.16). Genes: hisA (CA12_34010, A0A517PD76)
  1-(5-phospho-beta-D-ribosyl)-5-[(5-phospho-beta-D-ribosylamino)methylideneamino]imidazole-4-carboxamide = 5-[(5-phospho-1-deoxy-D-ribulos-1-ylimino)methylamino]-1-(5-phospho-beta-D-ribosyl)imidazole-4-carboxamide [RHEA:15469]
Step 5 of 9: imidazole glycerol-phosphate synthase (EC 4.3.2.10). Genes: hisF (CA12_43560, A0A517PFS9)
  5-[(5-phospho-1-deoxy-D-ribulos-1-ylimino)methylamino]-1-(5-phospho-beta-D-ribosyl)imidazole-4-carboxamide + L-glutamine = D-erythro-1-(imidazol-4-yl)glycerol 3-phosphate + 5-amino-1-(5-phospho-beta-D-ribosyl)imidazole-4-carboxamide + L-glutamate + H(+) [RHEA:24793]
Step 5 of 9: imidazole glycerol-phosphate synthase (EC 4.3.2.10); glutaminase (EC 3.5.1.2). Genes: hisH1 (CA12_34020, A0A517PD33)
  5-[(5-phospho-1-deoxy-D-ribulos-1-ylimino)methylamino]-1-(5-phospho-beta-D-ribosyl)imidazole-4-carboxamide + L-glutamine = D-erythro-1-(imidazol-4-yl)glycerol 3-phosphate + 5-amino-1-(5-phospho-beta-D-ribosyl)imidazole-4-carboxamide + L-glutamate + H(+) [RHEA:24793]
  L-glutamine + H2O = L-glutamate + NH4(+) [RHEA:15889]
Step 6 of 9: imidazoleglycerol-phosphate dehydratase (EC 4.2.1.19). Genes: hisB (CA12_38310, A0A517PE95)
  D-erythro-1-(imidazol-4-yl)glycerol 3-phosphate = 3-(imidazol-4-yl)-2-oxopropyl phosphate + H2O [RHEA:11040]
Step 7 of 9: histidinol-phosphate transaminase (EC 2.6.1.9). Genes: hisC (CA12_38300, A0A517PE98)
  L-histidinol phosphate + 2-oxoglutarate = 3-(imidazol-4-yl)-2-oxopropyl phosphate + L-glutamate [RHEA:23744]
Step 9 of 9: histidinol dehydrogenase (EC 1.1.1.23). Genes: hisD (CA12_40060, A0A517PER9)
  L-histidinol + 2 NAD(+) + H2O = L-histidine + 2 NADH + 3 H(+) [RHEA:20641]
